Organism: Carica papaya
Source: MapMan bin assignment (PLAZA 5.0)

Genes assigned to this bin (1):
- Cpa.g.sc12.135

MapMan bin: Cell wall organisation > sporopollenin > export > sporopollenin precursor exporter
Identifier: 21.8.2.1
Parent bin: Cell wall organisation > sporopollenin > export
